Viral life cycle - HIV-1 - Serratia rubidaea
KEGG pathway srz03250
Organism: Serratia rubidaea (Prokaryotes > Bacteria > Enterobacteria > Serratia)
Genes are placed on KEGG's reference pathway by orthology. The organism may not use every step.
Class: Genetic Information Processing > Information processing in viruses

Genes
  AXX16_0826: Peptidyl-prolyl cis-trans isomerase PpiA precursor [K03767; EC 5.2.1.8]
